Gluconeogenesis in Xanthobacter dioxanivorans YN2

Genome GCF_016807805.1 (Alphaproteobacteria); 4 of 6 orthologous groups present.

- PpsA, Phosphoenolpyruvate synthase/pyruvate phosphate dikinase (COG0574; EC 2.7.9.1;EC 2.7.9.2): EZH22_RS03140 (WP_203194327.1, 886 aa), EZH22_RS26335 (WP_231711159.1, 493 aa)
  pyruvate + phosphate + ATP = phosphoenolpyruvate + AMP + diphosphate + H(+); pyruvate + ATP + H2O = phosphoenolpyruvate + AMP + phosphate + 2 H(+)
- PckA, Phosphoenolpyruvate carboxykinase, ATP-dependent (COG1866; EC 4.1.1.49): EZH22_RS11875 (WP_203195812.1, 537 aa)
  oxaloacetate + ATP = phosphoenolpyruvate + ADP + CO2
- Fbp, Fructose-1,6-bisphosphatase (COG0158; EC 3.1.3.11): EZH22_RS23980 (WP_203192891.1, 329 aa)
  beta-D-fructose 1,6-bisphosphate + H2O = beta-D-fructose 6-phosphate + phosphate
- SuhB, Archaeal fructose-1,6-bisphosphatase (COG0483; EC 3.1.3.11): EZH22_RS10940 (WP_203195653.1, 260 aa), EZH22_RS15135 (WP_203191396.1, 275 aa)
  beta-D-fructose 1,6-bisphosphate + H2O = beta-D-fructose 6-phosphate + phosphate
Not found in this genome: PckG (COG1274), FbpC (COG3855)
